A KEGG organism pathway
Organism: Moraxella nasibovis (Prokaryotes > Bacteria > other Gammaproteobacteria > Moraxella)
Derived from the reference map by orthology, which does not show that the pathway is active here.

## Reactions
* L-Tyrosine <=> 3-(4-Hydroxyphenyl)pyruvate. L-Tyrosine + 2-Oxoglutarate <=> 3-(4-Hydroxyphenyl)pyruvate + L-Glutamate (R00734, EC 2.6.1.57, 2.6.1.9). Catalysed by histidinol-phosphate aminotransferase: hisC (LU290_09465); aromatic-amino-acid transaminase: LU290_00260.

This pathway is Novobiocin biosynthesis - Moraxella nasibovis.
KEGG pathway mnj00401
Class: Metabolism > Biosynthesis of other secondary metabolites
